Organism: Parahoeflea halophila. Proteins placed by automatic annotation (unreviewed entries).

Other members. Genes: SAMN05877838_0683 (A0A286HNB0), acpP (SAMN05877838_2326, A0A286IBN4)

Pathway: KDO(2)-lipid A biosynthesis (glycolipid biosynthesis) in Parahoeflea halophila.
